FGB
Organism: Gallus gallus
Protein name: Fibrinogen beta chain (Fragment)

Receptors in cell-cell communication lists:
CDH5 (Cadherin-5): listed by ConnectomeDB2025; inferred from the human pair; PMID 19413351
ITGA2B: listed by ConnectomeDB2025; inferred from the human pair; PMID 15031111, 23551977
ITGAV (Integrin alpha-V): listed by ConnectomeDB2025; inferred from the human pair; PMID 15031111
ITGB3: listed by ConnectomeDB2025; inferred from the human pair; PMID 15031111, 2018974, 23551977
TLR4: listed by ConnectomeDB2025; inferred from the human pair; PMID 24661950